Organism: Danio rerio

Receptors in cell-cell communication lists:
1. adgre5b.3: listed by ConnectomeDB2025; inferred from the human pair; PMID 15576472

Ligand: itga5